Protein modification > ADP-ribosylation
Daucus carota, MapMan bin assignment (PLAZA 5.0)

Identifier: 18.5
Parent bin: Protein modification
Child terms with annotated genes: Protein modification > ADP-ribosylation > protein ADP-ribosyltransferase (PARP) (3); Protein modification > ADP-ribosylation > poly(ADP-ribose) glycohydrolase (PARG) (1)

Protein modification > ADP-ribosylation > protein ADP-ribosyltransferase (PARP) (3):
DCAR_012186, DCAR_018467, DCAR_012388

Protein modification > ADP-ribosylation > poly(ADP-ribose) glycohydrolase (PARG) (1):
DCAR_011557
